Organism: Terrabacter aerolatus. Proteins placed by automatic annotation (unreviewed entries).

Member: diacylglycerol O-acyltransferase (EC 2.3.1.20). Genes: TAE01_04940 (A0A512CWU6), TAE01_15590 (A0A512CZW0)
  an acyl-CoA + a 1,2-diacyl-sn-glycerol = a triacyl-sn-glycerol + CoA [RHEA:10868]

Pathway: triacylglycerol biosynthesis (glycerolipid metabolism) in Terrabacter aerolatus.
